A KEGG organism pathway
Organism: Streptococcus salivarius CCHSS3 (Prokaryotes > Bacteria > Bacilli > Streptococcus)
Projected from a reference pathway through KEGG orthologs, so not all of it need apply to this organism.

## Reaction sequence 1 (genes listed for only part of it)
Step 1: L-Aspartate => 4-Phospho-L-aspartate. ATP + L-Aspartate <=> ADP + 4-Phospho-L-aspartate (R00480, EC 2.7.2.4). Catalysed by aspartate kinase: lysC (SALIVB_0382).
Step 2: 4-Phospho-L-aspartate => L-Aspartate 4-semialdehyde. L-Aspartate 4-semialdehyde + Orthophosphate + NADP+ <=> 4-Phospho-L-aspartate + NADPH + H+ (R02291, EC 1.2.1.11). Catalysed by aspartate-semialdehyde dehydrogenase: asd (SALIVB_0806).
Step 3: L-Aspartate 4-semialdehyde <=> L-Homoserine. L-Homoserine + NAD+ <=> L-Aspartate 4-semialdehyde + NADH + H+ (R01773, EC 1.1.1.3). Catalysed by homoserine dehydrogenase: hom (SALIVB_0491). Alternatively: L-Homoserine + NADP+ <=> L-Aspartate 4-semialdehyde + NADPH + H+ (R01775, EC 1.1.1.3). Catalysed by homoserine dehydrogenase: hom.
Step 4: L-Homoserine <=> O-Succinyl-L-homoserine. Succinyl-CoA + L-Homoserine <=> CoA + O-Succinyl-L-homoserine (R01777, EC 2.3.1.46). Catalysed by homoserine O-succinyltransferase/O-acetyltransferase: metA (SALIVB_1215).
Step 5: O-Succinyl-L-homoserine => L-Cystathionine. O-Succinyl-L-homoserine + L-Cysteine <=> L-Cystathionine + Succinate (R03260, EC 2.5.1.48). Catalysed by cystathionine gamma-synthase: metB (SALIVB_0349).
Step 6: From the product of step 3: L-Homoserine => O-Phospho-L-homoserine. ATP + L-Homoserine <=> ADP + O-Phospho-L-homoserine (R01771, EC 2.7.1.39). Catalysed by homoserine kinase: thrB (SALIVB_0492).
Step 7: O-Phospho-L-homoserine => L-Cystathionine. Reaction R13363. No gene is listed for this step.
Step 8: L-Cystathionine => L-Homocysteine. L-Cystathionine + H2O <=> L-Homocysteine + Ammonia + Pyruvate (R01286, EC 4.4.1.13). Catalysed by cysteine-S-conjugate beta-lyase: patB (SALIVB_0350).
Step 9: L-Homocysteine => L-Methionine. 5-Methyltetrahydropteroyltri-L-glutamate + L-Homocysteine <=> Tetrahydropteroyltri-L-glutamate + L-Methionine (R04405, EC 2.1.1.14). Catalysed by 5-methyltetrahydropteroyltriglutamate--homocysteine methyltransferase: metE (SALIVB_0852).

## Reaction sequence 2
Step 1: L-Serine <=> O-Acetyl-L-serine. L-Serine + Acetyl-CoA <=> O-Acetyl-L-serine + CoA (R00586, EC 2.3.1.30). Catalysed by serine O-acetyltransferase: cysE (SALIVB_0114).
Step 2: O-Acetyl-L-serine + Hydrogen sulfide => L-Cysteine. O-Acetyl-L-serine + Hydrogen sulfide <=> L-Cysteine + Acetate (R00897, EC 2.5.1.47). Catalysed by cysteine synthase: cysM1 (SALIVB_0363).

## Reaction sequence 3 (genes listed for only part of it)
Step 1: L-Methionine => S-Adenosyl-L-methionine. Orthophosphate + Diphosphate + S-Adenosyl-L-methionine <=> ATP + L-Methionine + H2O (R00177, EC 2.5.1.6). Catalysed by S-adenosylmethionine synthetase: metK (SALIVB_1163).
Step 2: S-Adenosyl-L-methionine => S-Adenosyl-L-homocysteine. Reaction R10404. No gene is listed for this step.
Step 3: S-Adenosyl-L-homocysteine => S-Ribosyl-L-homocysteine. S-Adenosyl-L-homocysteine + H2O <=> S-Ribosyl-L-homocysteine + Adenine (R00194, EC 3.2.2.9). Catalysed by adenosylhomocysteine nucleosidase: mtnN (SALIVB_1524).
Step 4: S-Ribosyl-L-homocysteine => L-Homocysteine. S-Ribosyl-L-homocysteine <=> (S)-4,5-Dihydroxypentane-2,3-dione + L-Homocysteine (R01291, EC 4.4.1.21). Catalysed by S-ribosylhomocysteine lyase: luxS (SALIVB_0398).
Step 5: L-Homocysteine => L-Cystathionine. Reaction R10305. No gene is listed for this step.
Step 6: L-Cystathionine <=> L-Cysteine. Reaction R01001. No gene is listed for this step.

## Further reactions
5'-Methylthioadenosine => 5-Methylthio-D-ribose. 5'-Methylthioadenosine + H2O <=> Adenine + 5-Methylthio-D-ribose (R01401, EC 3.2.2.9). Catalysed by adenosylhomocysteine nucleosidase: mtnN.
4-Methylthio-2-oxobutanoic acid <=> L-Methionine. L-Glutamine + 4-Methylthio-2-oxobutanoic acid <=> 2-Oxoglutaramate + L-Methionine (R12507, EC 2.6.1.117). Catalysed by L-glutamine---4-(methylsulfanyl)-2-oxobutanoate aminotransferase: mtnE (SALIVB_0485).
Methanethiol => L-Methionine. O-Acetyl-L-homoserine + Methanethiol <=> L-Methionine + Acetate (R00651, EC 2.5.1.49). Catalysed by O-acetylhomoserine (thiol)-lyase: cysD (SALIVB_1023).
L-Homocysteine => L-Methionine. S-Methyl-L-methionine + L-Homocysteine <=> 2 L-Methionine (R11063, EC 2.1.1.10). Catalysed by homocysteine S-methyltransferase: hMT-1 (SALIVB_1503).
L-Homoserine => O-Acetyl-L-homoserine. Acetyl-CoA + L-Homoserine <=> CoA + O-Acetyl-L-homoserine (R01776, EC 2.3.1.31). Catalysed by homoserine O-succinyltransferase/O-acetyltransferase: metA.
O-Acetyl-L-homoserine => L-Homocysteine. O-Acetyl-L-homoserine + Hydrogen sulfide <=> L-Homocysteine + Acetate (R01287, EC 2.5.1.49). Catalysed by O-acetylhomoserine (thiol)-lyase: cysD.
O-Acetyl-L-homoserine => L-Homocysteine. O-Acetyl-L-homoserine + Thiosulfate + Thioredoxin + H+ <=> L-Homocysteine + Sulfite + Thioredoxin disulfide + Acetate (R02026). Catalysed by cystathionine gamma-synthase: metB; O-acetylhomoserine (thiol)-lyase: cysD.
O-Acetyl-L-homoserine => L-Cystathionine. O-Acetyl-L-homoserine + L-Cysteine <=> L-Cystathionine + Acetate (R03217, EC 2.5.1.48). Catalysed by cystathionine gamma-synthase: metB.
O-Succinyl-L-homoserine => 2-Oxobutanoate. O-Succinyl-L-homoserine + H2O <=> 2-Oxobutanoate + Succinate + Ammonia (R00999, EC 2.5.1.48). Catalysed by cystathionine gamma-synthase: metB.
2-Oxobutanoate <=> (S)-2-Aminobutanoate. (S)-2-Aminobutanoate + 2-Oxoglutarate <=> 2-Oxobutanoate + L-Glutamate (R10991, EC 2.6.1.42). Catalysed by branched-chain amino acid aminotransferase: ilvE (SALIVB_1494).
(S)-2-Aminobutanoate => gamma-L-Glutamyl-L-2-aminobutyrate. ATP + L-Glutamate + (S)-2-Aminobutanoate <=> ADP + Orthophosphate + gamma-L-Glutamyl-L-2-aminobutyrate (R10993, EC 6.3.2.2). Catalysed by glutamate---cysteine ligase: gshAB (SALIVB_0604).
O-Succinyl-L-homoserine => L-Homocysteine. O-Succinyl-L-homoserine + Hydrogen sulfide <=> L-Homocysteine + Succinate (R01288, EC 2.5.1.48). Catalysed by cystathionine gamma-synthase: metB.
L-Cysteine <=> Pyruvate. L-Cysteine + H2O <=> Hydrogen sulfide + Pyruvate + Ammonia (R00782, EC 4.4.1.13). Catalysed by cysteine-S-conjugate beta-lyase: patB.
Mercaptopyruvate => 3-Mercaptolactate. 3-Mercaptolactate + NAD+ <=> Mercaptopyruvate + NADH + H+ (R03104, EC 1.1.1.27). Catalysed by L-lactate dehydrogenase: ldh (SALIVB_0824), ldh1 (SALIVB_1424).
L-Cystine => Thiocysteine. L-Cystine + H2O <=> Pyruvate + Ammonia + Thiocysteine (R02408, EC 4.4.1.13). Catalysed by cysteine-S-conjugate beta-lyase: patB.
L-Serine => Dehydroalanine. L-Serine <=> Dehydroalanine + H2O (R00590, EC 4.3.1.17). Catalysed by L-serine dehydratase: sdaAA (SALIVB_0796), sdaAB (SALIVB_0797).
O-Phospho-L-serine <=> 3-Phosphonooxypyruvate. O-Phospho-L-serine + 2-Oxoglutarate <=> 3-Phosphonooxypyruvate + L-Glutamate (R04173, EC 2.6.1.52). Catalysed by phosphoserine aminotransferase: serC (SALIVB_1619).
3-Phosphonooxypyruvate <=> 3-Phospho-D-glycerate. 3-Phospho-D-glycerate + NAD+ <=> 3-Phosphonooxypyruvate + NADH + H+ (R01513, EC 1.1.1.95). Catalysed by D-3-phosphoglycerate dehydrogenase / 2-oxoglutarate reductase: serA (SALIVB_1617).
O-Phospho-L-serine => L-Cysteine. O-Phospho-L-serine + Hydrogen sulfide <=> L-Cysteine + Orthophosphate (R07274, EC 2.5.1.47). Catalysed by cysteine synthase: cysM1.
L-Methionine S-oxide => L-Methionine. L-Methionine + Thioredoxin disulfide + H2O <=> L-Methionine S-oxide + Thioredoxin (R02025, EC 1.8.4.14). Catalysed by L-methionine (R)-S-oxide reductase: SALIVB_1166.

## Compounds on the reference map, across all species
S-Adenosyl-L-methionine; S-Adenosyl-L-homocysteine; Pyruvate; L-Alanine; L-Aspartate; Glutathione; Sulfate; L-Serine; L-Methionine; Sulfite; L-Cysteine; 2-Oxobutanoate; L-Homocysteine; 5'-Methylthioadenosine; 3-Phospho-D-glycerate; L-Homoserine; Hydrogen sulfide; Methanethiol; L-Aspartate 4-semialdehyde; L-Cystine; L-Cysteate; 3-Sulfino-L-alanine; D-Cysteine; Mercaptopyruvate; O-Acetyl-L-serine; O-Phospho-L-serine; O-Acetyl-L-homoserine; O-Phospho-L-homoserine; O-Succinyl-L-homoserine; S-Adenosylmethioninamine; 4-Methylthio-2-oxobutanoic acid; 1-Aminocyclopropane-1-carboxylate; L-Homocystine; Thiocysteine; Dehydroalanine; L-Cystathionine; (S)-2-Aminobutanoate; L-Methionine S-oxide; 4-Phospho-L-aspartate; 5-Methylthio-D-ribose; N-Formylmethionine; 3-Phosphonooxypyruvate; S-Inosyl-L-homocysteine; S-Ribosyl-L-homocysteine; S-Methyl-5-thio-D-ribose 1-phosphate; S-Methyl-5-thio-D-ribulose 1-phosphate; Nicotianamine; Aminoacyl-L-methionine; S-Glutathionyl-L-cysteine; 3-Sulfinylpyruvate; 3-Sulfopyruvate; 3-Mercaptolactate; S-Sulfo-L-cysteine; Ethylene; 3-(Methylthio)propanoate; Sulfur dioxide; 1-Deoxy-D-xylulose 5-phosphate; HSO3-; (S)-3-Sulfolactate; (2R)-3-Sulfolactate; 1,2-Dihydroxy-5-(methylthio)pent-1-en-3-one; 2,3-Diketo-5-methylthiopentyl-1-phosphate; 2-Hydroxy-3-keto-5-methylthiopentenyl-1-phosphate; N-Acyl-L-homoserine lactone; 5'-S-Methyl-5'-thioinosine; gamma-L-Glutamyl-L-2-aminobutyrate; Ophthalmate; S-Methyl-1-thio-D-xylulose 5-phosphate

Name of this pathway: Cysteine and methionine metabolism - Streptococcus salivarius CCHSS3
KEGG pathway ssr00270
Class: Metabolism > Amino acid metabolism

Cysteine and methionine are sulfur-containing amino acids. Cysteine is synthesized from serine through different pathways in different organism groups. In bacteria and plants, cysteine is converted from serine (via acetylserine) by transfer of hydrogen sulfide. In animals, methionine-derived homocysteine is used as sulfur source and its condensation product with serine (cystathionine) is converted to cysteine. Cysteine is metabolized to pyruvate in multiple routes. Methionine is an essential amino acid, which animals cannot synthesize. In bacteria and plants, methionine is synthesized from aspartate. S-Adenosylmethionine (SAM), synthesized from methionine and ATP, is a methyl group donor in many important transfer reactions including DNA methylation for regulation of gene expression. SAM may also be used to regenerate methionine in the methionine salvage pathway.

## Modules complete in this genome
Cysteine biosynthesis, serine => cysteine (M00021)
Methionine biosynthesis, aspartate => homoserine => methionine (M00017)

## Related pathways
Glycolysis / Gluconeogenesis; Alanine, aspartate and glutamate metabolism; Glycine, serine and threonine metabolism; Valine, leucine and isoleucine biosynthesis; Taurine and hypotaurine metabolism; Glutathione metabolism; Pyruvate metabolism; Propanoate metabolism; Pantothenate and CoA biosynthesis; Terpenoid backbone biosynthesis; Sulfur metabolism
